Organism: Solanum lycopersicum
Source: MapMan bin assignment (PLAZA 5.0)

Genes assigned to this bin (4):
- LOC101264756 (acyl carrier protein 1, chloroplastic)
- LOC543929 (acyl carrier protein)
- Solyc02g038720.2
- Solyc06g054510.4

MapMan bin: Lipid metabolism > fatty acid biosynthesis > plastidial fatty acid synthase (ptFAS) system > acyl carrier protein (ptACP)
Identifier: 5.1.4.1
Parent bin: Lipid metabolism > fatty acid biosynthesis > plastidial fatty acid synthase (ptFAS) system
